jasmonic acid biosynthesis

Organism: Brachypodium distachyon
Source: BrachyCyc Gramene table (computationally predicted pathway/genome database)

Reaction steps:
1. dioxygen + α-linolenate => 13(S)-HPOTE (EC 1.13.11.12; RXN-1321)
   enzyme: oxidoreductase activity, acting on single donors with incorporation of molecular oxygen, incorporation of two atoms of oxygen, encoded by BRADI1G09270, BRADI3G07000, BRADI1G72690, BRADI3G59710, BRADI5G11590, BRADI1G11670, BRADI3G07010, BRADI1G09260, BRADI3G39980, BRADI1G11680
   enzyme: lipoxygenase activity, encoded by BRADI3G14940
2. 13(S)-HPOTE => H2O + (9Z,13S,15Z)-12,13-epoxyoctadeca-9,11,15-trienoate (EC 4.2.1.92; RXN1F-19)
   enzyme: heme binding, encoded by BRADI3G08160, BRADI1G69330, BRADI1G07480
3. (9Z,13S,15Z)-12,13-epoxyoctadeca-9,11,15-trienoate => 12-oxo-cis-10,15-phytodienoate (EC 5.3.99.6; ALLENE-OXIDE-CYCLASE-RXN)
   enzyme: isomerase activity, encoded by BRADI1G15840
4. H+ + NADPH + 12-oxo-cis-10,15-phytodienoate => NADP+ + 3-oxo-2-(cis-2'-pentenyl)-cyclopentane-1-octanoate (EC 1.3.1.42; 12-OXOPHYTODIENOATE-REDUCTASE-RXN)
   enzyme: FMN binding, encoded by BRADI3G37650, BRADI5G11261
5. 3-oxo-2-(cis-2'-pentenyl)-cyclopentane-1-octanoate + coenzyme A + ATP => 3-oxo-2-(cis-2'-pentenyl)-cyclopentane-1-octanoyl-CoA + AMP + diphosphate (EC 6.2.1; RXN-10695)
   no enzyme is linked to this step in the database
6. 3-oxo-2-(cis-2'-pentenyl)-cyclopentane-1-octanoyl-CoA + dioxygen => 3-oxo-2-(cis-2'-pentenyl)-cyclopentane-1-(E-octa-2-enoyl)-CoA + hydrogen peroxide (EC 1.3.3.6; RXN-10696)
   enzyme: acyl-CoA dehydrogenase activity, encoded by BRADI1G52320, BRADI4G14090, BRADI3G22660
7. 3-oxo-2-(cis-2'-pentenyl)-cyclopentane-1-(E-octa-2-enoyl)-CoA + H2O => 3-oxo-2-(cis-2'-pentenyl)-cyclopentane-1-(3R-hydroxyoctanoyl)-CoA (EC 4.2.1.17; RXN-10697)
   enzyme: fatty acid synthase complex, encoded by BRADI4G36920
   enzyme: unnamed (annotated "metabolic process"), encoded by BRADI3G50440, BRADI2G59320, BRADI1G64320
   enzyme: ORF, encoded by BRADI2G03330, BRADI2G62370, BRADI2G03320
   enzyme: unnamed (annotated "fatty acid metabolic process"), encoded by BRADI3G10180, BRADI4G28310
8. NAD+ + 3-oxo-2-(cis-2'-pentenyl)-cyclopentane-1-(3R-hydroxyoctanoyl)-CoA => NADH + H+ + 3-oxo-2-(cis-2'-pentenyl)-cyclopentane-1-(3-oxooctanoyl)-CoA (EC 1.1.1.35; RXN-10698)
   enzyme: unnamed (annotated "metabolic process"), encoded by BRADI3G50440
   enzyme: unnamed (annotated "fatty acid metabolic process"), encoded by BRADI3G10180, BRADI4G28310
9. 3-oxo-2-(cis-2'-pentenyl)-cyclopentane-1-(3-oxooctanoyl)-CoA + coenzyme A => 3-oxo-2-(cis-2'-pentenyl)-cyclopentane-1-hexanoyl-CoA + acetyl-CoA (EC 2.3.1.16; RXN-10699)
   enzyme: transferase activity, transferring acyl groups other than amino-acyl groups, encoded by BRADI3G55420
10. 3-oxo-2-(cis-2'-pentenyl)-cyclopentane-1-hexanoyl-CoA + dioxygen => 3-oxo-2-(cis-2'-pentenyl)-cyclopentane-1-(E-hexa-2-enoyl)-CoA + hydrogen peroxide (EC 1.3.3.6; RXN-10706)
   enzyme: acyl-CoA dehydrogenase activity, encoded by BRADI1G52320, BRADI4G14090, BRADI3G22660
11. 3-oxo-2-(cis-2'-pentenyl)-cyclopentane-1-(E-hexa-2-enoyl)-CoA + H2O => 3-oxo-2-(cis-2'-pentenyl)-cyclopentane-1-(3R-hydroxyhexanoyl)-CoA (EC 4.2.1.17; RXN-10704)
   enzyme: fatty acid synthase complex, encoded by BRADI4G36920
   enzyme: unnamed (annotated "metabolic process"), encoded by BRADI3G50440, BRADI2G59320, BRADI1G64320
   enzyme: ORF, encoded by BRADI2G03330, BRADI2G62370, BRADI2G03320
   enzyme: unnamed (annotated "fatty acid metabolic process"), encoded by BRADI3G10180, BRADI4G28310
12. NAD+ + 3-oxo-2-(cis-2'-pentenyl)-cyclopentane-1-(3R-hydroxyhexanoyl)-CoA => NADH + H+ + 3-oxo-2-(cis-2'-pentenyl)-cyclopentane-1-(3-oxohexanoyl)-CoA (EC 1.1.1.35; RXN-10702)
   enzyme: unnamed (annotated "metabolic process"), encoded by BRADI3G50440
   enzyme: unnamed (annotated "fatty acid metabolic process"), encoded by BRADI3G10180, BRADI4G28310
13. 3-oxo-2-(cis-2'-pentenyl)-cyclopentane-1-(3-oxohexanoyl)-CoA + coenzyme A => 3-oxo-2-(cis-2'-pentenyl)-cyclopentane-1-butanoyl-CoA + acetyl-CoA (EC 2.3.1.16; RXN-10700)
   enzyme: transferase activity, transferring acyl groups other than amino-acyl groups, encoded by BRADI3G55420
14. 3-oxo-2-(cis-2'-pentenyl)-cyclopentane-1-butanoyl-CoA + dioxygen => 3-oxo-2-(cis-2'-pentenyl)-cyclopentane-1-(E-buta-2-enoyl)-CoA + hydrogen peroxide (EC 1.3.3.6; RXN-10707)
   enzyme: acyl-CoA dehydrogenase activity, encoded by BRADI1G52320, BRADI4G14090, BRADI3G22660
15. 3-oxo-2-(cis-2'-pentenyl)-cyclopentane-1-(E-buta-2-enoyl)-CoA + H2O => 3-oxo-2-(cis-2'-pentenyl)-cyclopentane-1-(3R-hydroxybutanoyl)-CoA (EC 4.2.1.17; RXN-10705)
   enzyme: fatty acid synthase complex, encoded by BRADI4G36920
   enzyme: unnamed (annotated "metabolic process"), encoded by BRADI3G50440, BRADI2G59320, BRADI1G64320
   enzyme: ORF, encoded by BRADI2G03330, BRADI2G62370, BRADI2G03320
   enzyme: unnamed (annotated "fatty acid metabolic process"), encoded by BRADI3G10180, BRADI4G28310
16. NAD+ + 3-oxo-2-(cis-2'-pentenyl)-cyclopentane-1-(3R-hydroxybutanoyl)-CoA => NADH + H+ + 3-oxo-2-(cis-2'-pentenyl)-cyclopentane-1-(3-oxobutanoyl)-CoA (EC 1.1.1.35; RXN-10703)
   enzyme: unnamed (annotated "metabolic process"), encoded by BRADI3G50440
   enzyme: unnamed (annotated "fatty acid metabolic process"), encoded by BRADI3G10180, BRADI4G28310
17. 3-oxo-2-(cis-2'-pentenyl)-cyclopentane-1-(3-oxobutanoyl)-CoA + coenzyme A => (+)-7-epi-jasmonoyl-CoA + acetyl-CoA (EC 2.3.1.16; RXN-10701)
   enzyme: transferase activity, transferring acyl groups other than amino-acyl groups, encoded by BRADI3G55420
18. (+)-7-epi-jasmonoyl-CoA + H2O => H+ + (+)-7-epi-jasmonate + coenzyme A (EC 3.1.2.20; RXN-10708)
   enzyme: ORF, encoded by BRADI4G35336
19. (+)-7-epi-jasmonate <=> (-)-jasmonate (RXN-745; spontaneous)

Genes (31): BRADI1G09270, BRADI3G07000, BRADI1G72690, BRADI3G59710, BRADI5G11590, BRADI3G14940, BRADI1G11670, BRADI3G07010, BRADI1G09260, BRADI3G39980, BRADI1G11680, BRADI3G08160, BRADI1G69330, BRADI1G07480, BRADI1G15840, BRADI3G37650, BRADI5G11261, BRADI1G52320, BRADI4G14090, BRADI3G22660, BRADI4G36920, BRADI3G50440, BRADI2G03330, BRADI2G59320, BRADI1G64320, BRADI2G62370, BRADI3G10180, BRADI2G03320, BRADI4G28310, BRADI3G55420, BRADI4G35336

Identifier: PWY-735
Synonyms: jasmonate biosynthesis
Pathway class: Jasmonate Biosynthesis; Fatty Acid Derivative Biosynthesis
Evidence in the reference record: computational

Summary (from the reference record of this pathway):
Jasmonic acid (JA), its cyclic precursors and derivatives are collectively referred to as jasmonates (JAs). Jasmonates are important intracellular regulators mediating diverse developmental processes, such as seed germination, flower and fruit development, leaf abscission, and senescence [PMID 11607536]. In addition, jasmonates induce plant defense responses against a group of pathogens [PMID 10066616] and mechanical or herbivorous insect-driven wounding [PMID 1594598]. JA biosynthesis starts with the conversion of linolenate to 12-oxo-phytodienoate (OPDA) in the chloroplast, by sequential actions of lipoxygenase (LOX), allene oxide synthase (AOS) and allene oxide cyclase (AOC). OPDA once formed in the chloroplast needs to be transported into the peroxisome where it is reduced by OPDA reductase to give rise to 3-oxo-2(cis-2'-pentenyl)-cyclopentane-1-octanoate (OPC8). OPC8, in its CoA form, is converted to JA by shortening six carbons from the octanoate side chain via three cycles of beta oxidation. The final steps of JA synthesis is catalyzed by three core enzymes of the beta-oxidation cycle, acyl-CoA oxidase (ACX), multifunctional protein containing 2-trans-enoyl-CoA hydratase and 3-hydroxyacyl-CoA dehydrogenase activities, and 3-ketoacyl-CoA thiolase (KAT). JA biosynthesis is regulated at the transcriptional level. Strong correlation of gene expression of the Arabidopsis OPR3 (At2g06050) with 13-LOX (At1g72520, At1g17420), AOC (At3g25780), AOS (At5g42650) and OPCL1 (At1g20510) was reported in [PMID 16963437].
